Organism: Paludicola MB14-C6, genome GCF_030908625.1 (Clostridia); 9 of 14 orthologous groups of one pathway present.

- GlnS, Glutamyl-tRNA synthetase (COG0008; EC 6.1.1.17): RBG61_RS00910 (WP_307944733.1, 485 aa)
- HemA, Glutamyl-tRNA reductase (COG0373; EC 1.2.1.70): RBG61_RS08480 (WP_307942608.1, 335 aa)
- HemL, Glutamate-1-semialdehyde aminotransferase (COG0001; EC 5.4.3.8): RBG61_RS08510 (WP_307942620.1, 418 aa)
- HemB, Delta-aminolevulinic acid dehydratase (porphobilinogen synthase) (COG0113; EC 4.2.1.24): RBG61_RS08505 (WP_307942617.1, 326 aa)
- HemC, Porphobilinogen deaminase (COG0181; EC 2.5.1.61): RBG61_RS08495 (WP_307942615.1, 294 aa)
- HemD, Uroporphyrinogen-III synthase (COG1587; EC 4.2.1.75): RBG61_RS08500 (WP_307942616.1, 501 aa)
- HemE, Uroporphyrinogen-III decarboxylase (COG0407; EC 4.1.1.37): RBG61_RS00545 (WP_307944639.1, 331 aa), RBG61_RS00550 (WP_307944641.1, 55 aa), RBG61_RS00595 (WP_307944650.1, 360 aa), RBG61_RS02370 (WP_307945357.1, 344 aa), RBG61_RS02665 (WP_307945469.1, 345 aa), RBG61_RS07100 (WP_307947164.1, 385 aa), RBG61_RS09510 (WP_307942963.1, 349 aa), RBG61_RS09535 (WP_307942973.1, 457 aa), RBG61_RS10905 (WP_307943378.1, 368 aa), RBG61_RS11480 (WP_307943604.1, 318 aa), RBG61_RS12205 (WP_307943919.1, 363 aa), RBG61_RS12565 (WP_307944047.1, 353 aa), RBG61_RS12705 (WP_307944097.1, 337 aa), RBG61_RS12710 (WP_307944099.1, 350 aa)
- HemN, Coproporphyrinogen III oxidase, SAM-dependent (COG0635; EC 1.3.98.3): RBG61_RS08400 (WP_307942584.1, 385 aa), RBG61_RS10375 (WP_307943218.1, 491 aa)
- CysG2, Siroheme synthase (precorrin-2 oxidase/ferrochelatase domain) (COG1648; EC 1.3.1.76): RBG61_RS08490 (WP_307942612.1, 415 aa)
Not found in this genome: HemF (COG0408), FldA (COG0716), HemY (COG1232), HemJ (COG1981), HemH (COG0276)

Pathway or system: Heme biosynthesis.
